MapMan bin: Protein biosynthesis > ribosome biogenesis > large ribosomal subunit (LSU) > LSU processome > pre-60S ribosomal subunit nuclear assembly > assembly factor (NOP4)
Species: Medicago truncatula
Database: MapMan bin assignment (PLAZA 5.0)
Identifier: 17.1.2.2.1.2
Parent bin: Protein biosynthesis > ribosome biogenesis > large ribosomal subunit (LSU) > LSU processome > pre-60S ribosomal subunit nuclear assembly

Genes assigned to this bin (1):
- Medtr1g080390
